Nucleotide Salvage Pathway in Mycobacterium aurum
Subsystem of EMBL GEMs Mycobacterium aurum, a genome-scale metabolic model of Mycobacterium aurum. It holds 91 reactions and 63 genes.
The model file names no subsystems; reactions are grouped by the subsystem or pathway that their identifiers have in BiGG, VMH, KEGG or MetaCyc, so a group may be only a fragment of its pathway.

1. Adenylate kinase, EC 2.7.4.3
   AMP + ATP <=> 2 ADP  (cytosol)
   Genes: WP_087019315.1

2. Adentylate kinase (GTP), EC 2.7.4.4
   AMP + GTP <=> ADP + GDP  (cytosol)
   Genes: WP_087019315.1

3. Adenylate cyclase, EC 4.6.1.1
   ATP => CAMP + Diphosphate  (cytosol)
   Genes: WP_087024276.1 or WP_087024358.1 or WP_087025596.1 or WP_087025805.1 or WP_087031581.1 or WP_087032175.1

4. 3',5'-cyclic-nucleotide phosphodiesterase, EC 3.1.4.53
   CAMP + H2O => AMP + H+  (cytosol)
   Genes: WP_087020887.1

5. Ap4A synthetase, EC 2.7.7
   2 ATP + H+ => P1,P4-Bis(5'-adenosyl) tetraphosphate + Diphosphate  (cytosol)
   Genes: WP_087024289.1

6. Ap4A hydrolase, EC 3.6.1.41
   P1,P4-Bis(5'-adenosyl) tetraphosphate + H2O => 2 ADP + 2 H+  (cytosol)
   Genes: WP_087020930.1 or WP_087022665.1

7. ATP amine hydrolysis (spontaneous), EC 3.5.4.18
   ATP + H+ + H2O => ITP + Ammonium  (cytosol)
   Genes: none (spontaneous)

8. Adentylate kinase (ITP)
   AMP + ITP <=> ADP + IDP  (cytosol)
   Genes: WP_087019315.1

9. Nucleoside-triphosphatase (ITP), EC 3.6.1.5
   H2O + ITP => H+ + IDP + Phosphate  (cytosol)
   Genes: WP_087020285.1

10. Nucleoside triphosphate pyrophosphorylase (itp), EC 3.6.1.8
   H2O + ITP => H+ + IMP + Diphosphate  (cytosol)
   Genes: WP_087025529.1

11. 5'-nucleotidase (IMP), EC 3.1.3.5
   H2O + IMP => Inosine + Phosphate  (cytosol)
   Genes: WP_087028911.1

12. Inosine hydrolase, EC 3.2.2.8
   H2O + Inosine => Hypoxanthine + D-Ribose  (cytosol)
   Genes: WP_087031616.1

13. Hypoxanthine dehydrogenase, EC 1.17.1.4
   H2O + Hypoxanthine + NAD+ => H+ + NADH + Xanthine  (cytosol)
   Genes: WP_087032636.1

14. Purine-nucleoside phosphorylase (Xanthosine), EC 2.4.2.1
   Phosphate + Xanthosine <=> Alpha-D-Ribose 1-phosphate + Xanthine  (cytosol)
   Genes: WP_087019954.1

15. Purine-nucleoside phosphorylase (Adenosine), EC 2.4.2.1
   Adenosine + Phosphate <=> Adenine + Alpha-D-Ribose 1-phosphate  (cytosol)
   Genes: WP_087019954.1

16. Adenine deaminase, EC 3.5.4.2
   Adenine + H+ + H2O => Hypoxanthine + Ammonium  (cytosol)
   Genes: WP_087027836.1 or WP_087031786.1

17. Hypoxanthine phosphoribosyltransferase (Hypoxanthine), EC 2.4.2.8
   Hypoxanthine + 5-Phospho-alpha-D-ribose 1-diphosphate => IMP + Diphosphate  (cytosol)
   Genes: WP_087032718.1

18. Purine-nucleoside phosphorylase (Inosine), EC 2.4.2.15
   Inosine + Phosphate <=> Hypoxanthine + Alpha-D-Ribose 1-phosphate  (cytosol)
   Genes: WP_087019954.1

19. Purine-nucleoside phosphorylase (Deoxyinosine), EC 2.4.2.4
   Deoxyinosine + Phosphate <=> 2-Deoxy-D-ribose 1-phosphate + Hypoxanthine  (cytosol)
   Genes: WP_087019954.1

20. Deoxyuridine phosphorylase, EC 2.4.2.4
   Deoxyuridine + Phosphate <=> 2-Deoxy-D-ribose 1-phosphate + Uracil  (cytosol)

21. Purine-nucleoside phosphorylase (Deoxyadenosine), EC 2.4.2.1
   Deoxyadenosine + Phosphate <=> 2-Deoxy-D-ribose 1-phosphate + Adenine  (cytosol)
   Genes: WP_087019954.1

22. Purine-nucleoside phosphorylase (Deoxyguanosine), EC 2.4.2.4
   Deoxyguanosine + Phosphate <=> 2-Deoxy-D-ribose 1-phosphate + Guanine  (cytosol)
   Genes: WP_087019954.1

23. Thymidine phosphorylase, EC 2.4.2.4
   Phosphate + Thymidine <=> 2-Deoxy-D-ribose 1-phosphate + Thymine  (cytosol)
   Genes: WP_087019930.1

24. Guanine deaminase, EC 3.5.4.3
   Guanine + H+ + H2O => Ammonium + Xanthine  (cytosol)
   Genes: WP_087032318.1

25. Xanthine dehydrogenase, EC 1.17.1.4
   H2O + NAD+ + Xanthine => H+ + NADH + Urate  (cytosol)
   Genes: WP_087031160.1 or WP_087032636.1

26. Purine-nucleoside phosphorylase (Guanosine), EC 2.4.2.15
   Guanosine + Phosphate <=> Guanine + Alpha-D-Ribose 1-phosphate  (cytosol)
   Genes: WP_087019954.1

27. Adenine phosphoribosyltransferase, EC 2.4.2.8
   Adenine + 5-Phospho-alpha-D-ribose 1-diphosphate => AMP + Diphosphate  (cytosol)
   Genes: WP_087032061.1

28. Uracil phosphoribosyltransferase, EC 2.4.2.9
   5-Phospho-alpha-D-ribose 1-diphosphate + Uracil => Diphosphate + UMP  (cytosol)
   Genes: WP_087019775.1 or WP_087019944.1 or WP_087022872.1

29. 5'-nucleotidase (UMP), EC 3.1.3.5
   H2O + UMP => Phosphate + Uridine  (cytosol)
   Genes: WP_087028911.1 or WP_087030963.1

30. UMP kinase, EC 2.7.4.4
   ATP + UMP <=> ADP + UDP  (cytosol)
   Genes: WP_073856103.1 or WP_087024220.1

31. Cytosine deaminase, EC 3.5.4.1
   Cytosine + H+ + H2O => Ammonium + Uracil  (cytosol)
   Genes: WP_087025075.1 or WP_087028113.1

32. Cytidylate kinase (CMP), EC 2.7.4.25
   ATP + CMP <=> ADP + CDP  (cytosol)
   Genes: WP_087024220.1

33. Nucleoside-diphosphate kinase (ATP:CDP), EC 2.7.4.6
   ATP + CDP <=> ADP + CTP  (cytosol)
   Genes: WP_087024942.1

34. Nucleoside-triphosphatase (CTP), EC 3.6.1.5
   CTP + H2O => CDP + H+ + Phosphate  (cytosol)
   Genes: WP_087020285.1

35. Ribonucleoside-diphosphate reductase (CDP), EC 1.17.4.1
   CDP + Reduced thioredoxin => DCDP + H2O + Oxidized thioredoxin  (cytosol)
   Genes: WP_087023010.1 or WP_087028653.1 or (WP_087021338.1 and WP_087021415.1)

36. Cytidylate kinase (dCMP), EC 2.7.4.25
   ATP + DCMP <=> ADP + DCDP  (cytosol)
   Genes: WP_087024220.1

37. Nucleoside-diphosphate kinase (ATP:dCDP), EC 2.7.4.6
   ATP + DCDP <=> ADP + DCTP  (cytosol)
   Genes: WP_087024942.1

38. DCTP deaminase, EC 3.5.4.13
   DCTP + H+ + H2O => DUTP + Ammonium  (cytosol)
   Genes: WP_087030111.1

39. DUTP diphosphatase, EC 3.6.1.23
   DUTP + H2O => DUMP + H+ + Diphosphate  (cytosol)
   Genes: WP_087022403.1

40. 5'-nucleotidase (dUMP), EC 3.1.3.89
   DUMP + H2O => Deoxyuridine + Phosphate  (cytosol)
   Genes: WP_087028911.1 or WP_087030963.1

41. Thymidylate synthase, EC 2.1.1.45
   DUMP + 5,10-Methylenetetrahydrofolate => 7,8-Dihydrofolate + DTMP  (cytosol)
   Genes: WP_087022181.1 or WP_087032185.1

42. DTMP kinase, EC 2.7.4.9
   ATP + DTMP <=> ADP + DTDP  (cytosol)
   Genes: WP_087020245.1

43. Nucleoside-diphosphate kinase (ATP:dTDP), EC 2.7.4.6
   ATP + DTDP <=> ADP + DTTP  (cytosol)
   Genes: WP_087024942.1

44. Nucleoside triphosphate pyrophosphorylase (dttp), EC 3.6.1.19
   DTTP + H2O => DTMP + H+ + Diphosphate  (cytosol)
   Genes: WP_087026692.1

45. Nucleoside-diphosphate kinase (ATP:dUDP), EC 2.7.4.6
   ATP + DUDP <=> ADP + DUTP  (cytosol)
   Genes: WP_087024942.1

46. Nucleoside triphosphate pyrophosphorylase (dctp), EC 3.6.1.65
   DCTP + H2O => DCMP + H+ + Diphosphate  (cytosol)
   Genes: WP_087026106.1 or WP_087026692.1

47. 5'-nucleotidase (dCMP), EC 3.1.3.89
   DCMP + H2O => Deoxycytidine + Phosphate  (cytosol)
   Genes: WP_087028911.1

48. Nucleoside triphosphate pyrophosphorylase (ctp), EC 3.6.1.8
   CTP + H2O => CMP + H+ + Diphosphate  (cytosol)
   Genes: WP_087026106.1 or WP_087026692.1

49. Ribonucleoside triphosphate reductase  CTP, EC 1.17.4.2
   CTP + Reduced thioredoxin => DCTP + H2O + Oxidized thioredoxin  (cytosol)
   Genes: WP_087023010.1

50. Ribonucleoside-triphosphate reductase (CTP) (flavodoxin)
   CTP + Flavodoxin (reduced) - obsolete => DCTP + H2O + Flavodoxin (oxidized) - obsolete  (cytosol)

51. Diguanylate cyclase
   2 GTP => 2 Diphosphate + Cyclic diguanosine monophosphate  (cytosol)
   Genes: WP_087021095.1 or WP_087021118.1 or WP_087022189.1 or WP_087022456.1 or WP_087022716.1 or WP_087023505.1 or WP_087024398.1 or WP_087024746.1 or WP_087024912.1 or WP_087028156.1

52. GTP diphosphohydrolase, EC 3.6.1.5
   GTP + 2 H2O => GMP + 2 H+ + 2 Phosphate  (cytosol)
   Genes: WP_087022742.1

53. Guanylate kinase (GMP:ATP), EC 2.7.4.8
   ATP + GMP <=> ADP + GDP  (cytosol)
   Genes: WP_087022886.1

54. 5'-nucleotidase (GMP), EC 3.1.3.5
   GMP + H2O => Guanosine + Phosphate  (cytosol)
   Genes: WP_087028911.1

55. GTP amine hydrolysis (spontaneous)
   GTP + H+ + H2O => Ammonium + XTP  (cytosol)
   Genes: none (spontaneous)

56. Nucleoside triphosphate pyrophosphorylase (xtp), EC 3.6.1.66
   H2O + XTP => H+ + Diphosphate + Xanthosine 5'-phosphate  (cytosol)
   Genes: WP_087025529.1

57. 5'-nucleotidase (XMP), EC 3.1.3.5
   H2O + Xanthosine 5'-phosphate => Phosphate + Xanthosine  (cytosol)
   Genes: WP_087028911.1

58. Guanylate cyclase, EC 4.6.1.2
   GTP => 3',5'-Cyclic GMP + Diphosphate  (cytosol)
   Genes: WP_087032175.1

59. 3',5'-cyclic-nucleotide phosphodiesterase, EC 3.1.4.35
   3',5'-Cyclic GMP + H2O => GMP + H+  (cytosol)

60. Linear diguanylate phosphodiesterase
   H2O + 5-Phosphoguanylyl(3->5)guanosine => 2 GMP + H+  (cytosol)

61. Nucleoside-diphosphate kinase (ATP:GDP), EC 2.7.4.6
   ATP + GDP <=> ADP + GTP  (cytosol)
   Genes: WP_087024942.1

62. Nucleoside-diphosphate kinase (ATP:UDP), EC 2.7.4.6
   ATP + UDP <=> ADP + UTP  (cytosol)
   Genes: WP_087024942.1

63. Nucleoside triphosphate pyrophosphorylase (utp), EC 3.6.1.8
   H2O + UTP => H+ + Diphosphate + UMP  (cytosol)
   Genes: WP_087026692.1

64. Ribonucleoside triphosphate reductase  UTP, EC 1.17.4.2
   Reduced thioredoxin + UTP => DUTP + H2O + Oxidized thioredoxin  (cytosol)
   Genes: WP_087023010.1

65. Nicotinate-nucleotide adenylyltransferase, EC 2.7.7.18
   ATP + H+ + Nicotinate D-ribonucleotide <=> Deamino-NAD+ + Diphosphate  (cytosol)
   Genes: WP_087024911.1

66. 5'-nucleotidase (CMP), EC 3.1.3.91
   CMP + H2O => Cytidine + Phosphate  (cytosol)
   Genes: WP_087028911.1

67. Cytidine deaminase, EC 3.5.4.5
   Cytidine + H+ + H2O => Ammonium + Uridine  (cytosol)
   Genes: WP_087019927.1

68. 5'-nucleotidase (AMP), EC 3.1.3.5
   AMP + H2O => Adenosine + Phosphate  (cytosol)
   Genes: WP_087028911.1

69. Adenosine deaminase, EC 3.5.4.4
   Adenosine + H+ + H2O => Inosine + Ammonium  (cytosol)
   Genes: WP_087019933.1

70. Adenosine kinase, EC 2.7.1.74
   Adenosine + ATP => ADP + AMP + H+  (cytosol)
   Genes: WP_087024484.1

71. Nucleoside-triphosphatase (GTP), EC 3.6.5.6
   GTP + H2O => GDP + H+ + Phosphate  (cytosol)
   Genes: WP_087020285.1

72. Nucleoside triphosphate pyrophosphorylase (gtp), EC 3.6.1.8
   GTP + H2O => GMP + H+ + Diphosphate  (cytosol)
   Genes: WP_087024808.1 or WP_087026692.1

73. Nucleoside triphosphate pyrophosphorylase (atp), EC 3.6.1.8
   ATP + H2O => AMP + H+ + Diphosphate  (cytosol)
   Genes: WP_087026692.1

74. Nucleoside triphosphate tripolyhydrolase
   GTP + H2O => Guanosine + Inorganic triphosphate  (cytosol)
   Genes: WP_087024793.1

75. Ribonucleoside-diphosphate reductase (ADP), EC 1.17.4.1
   ADP + Reduced thioredoxin => DADP + H2O + Oxidized thioredoxin  (cytosol)
   Genes: WP_087023010.1 or WP_087028653.1

76. Deoxyadenylate kinase, EC 2.7.4.3
   ATP + DAMP <=> ADP + DADP  (cytosol)
   Genes: WP_087028662.1

77. Nucleoside-diphosphate kinase (ATP:dADP), EC 2.7.4.6
   ATP + DADP <=> ADP + DATP  (cytosol)
   Genes: WP_087024942.1

78. DATP amine hydrolysis (spontaneous)
   DATP + H+ + H2O => DITP + Ammonium  (cytosol)
   Genes: none (spontaneous)

79. Nucleoside triphosphate pyrophosphorylase (ditp), EC 3.6.1.66
   DITP + H2O => DIMP + H+ + Diphosphate  (cytosol)
   Genes: WP_087025529.1

80. 5'-nucleotidase (dIMP)
   DIMP + H2O => Deoxyinosine + Phosphate  (cytosol)
   Genes: WP_087028911.1

81. Nucleoside triphosphate pyrophosphorylase (datp), EC 3.6.1.19
   DATP + H2O => DAMP + H+ + Diphosphate  (cytosol)
   Genes: WP_087026692.1

82. 5'-nucleotidase (dAMP), EC 3.1.3.89
   DAMP + H2O => Deoxyadenosine + Phosphate  (cytosol)
   Genes: WP_087028911.1

83. Ribonucleoside-diphosphate reductase (GDP), EC 1.17.4.1
   GDP + Reduced thioredoxin => DGDP + H2O + Oxidized thioredoxin  (cytosol)
   Genes: WP_087023010.1 or WP_087028653.1 or (WP_087021338.1 and WP_087021415.1)

84. Deoxyguanylate kinase (dGMP:ATP), EC 2.7.4.8
   ATP + DGMP <=> ADP + DGDP  (cytosol)
   Genes: WP_087022886.1

85. Nucleoside-diphosphate kinase (ATP:dGDP), EC 2.7.4.6
   ATP + DGDP <=> ADP + DGTP  (cytosol)
   Genes: WP_087024942.1

86. Nucleoside triphosphate pyrophosphorylase (dgtp), EC 3.6.1.19
   DGTP + H2O => DGMP + H+ + Diphosphate  (cytosol)
   Genes: WP_087024808.1 or WP_087026692.1

87. 5'-nucleotidase (dGMP), EC 3.1.3.89
   DGMP + H2O => Deoxyguanosine + Phosphate  (cytosol)
   Genes: WP_087028911.1

88. Nucleoside triphosphate tripolyhydrolase, EC 3.1.5.1
   DGTP + H2O => Deoxyguanosine + Inorganic triphosphate  (cytosol)
   Genes: WP_087024793.1

89. Ribonucleoside-diphosphate reductase (UDP), EC 1.17.4.1
   Reduced thioredoxin + UDP => DUDP + H2O + Oxidized thioredoxin  (cytosol)
   Genes: WP_087023010.1 or WP_087028653.1

90. Ribonucleoside triphosphate reductase  ATP, EC 1.17.4.2
   ATP + Reduced thioredoxin => DATP + H2O + Oxidized thioredoxin  (cytosol)
   Genes: WP_087023010.1

91. Ribonucleoside triphosphate reductase  GTP, EC 1.17.4.2
   GTP + Reduced thioredoxin => DGTP + H2O + Oxidized thioredoxin  (cytosol)
   Genes: WP_087023010.1